Cationic antimicrobial peptide (CAMP) resistance - Ephemeroptericola cinctiostellae
KEGG pathway hyf01503
Organism: Ephemeroptericola cinctiostellae (Prokaryotes > Bacteria > Betaproteobacteria > Ephemeroptericola)
The steps and any description are KEGG's general ones. This genome's genes are matched to them by orthology.
Class: Human Diseases > Drug resistance: antimicrobial

Interactions and regulation (reference wiring, genes placed by orthology)
* cya_8 inhibits LL-37.
* macA_1/cnrB/acrA binds mdtC_1/mdtC_2/acrB.
* The complex of macA_1/cnrB/acrA + mdtC_1/mdtC_2/acrB binds tolC.
* lpxA activates KDO2-lipid A.

Genes
* mcr1 (DTO96_101154): putative phosphatidylethanolamine transferase Mcr-1 [K03760; EC 2.7.8.43]
* cya_8 (DTO96_101604): Bifunctional hemolysin/adenylate cyclase [K01406; EC 3.4.24.40]
* htrA (DTO96_101018): Putative serine protease HtrA [K04771; EC 3.4.21.107]
* degP (DTO96_102137): Periplasmic serine endoprotease DegP [K04771; EC 3.4.21.107]
* dsbA_1 (DTO96_100464): Thiol:disulfide interchange protein DsbA [K03673; EC 1.8.4.15]
* dsbA_2 (DTO96_100465): Thiol:disulfide interchange protein DsbA [K03673; EC 1.8.4.15]
* macA_1 (DTO96_100734): Macrolide export protein MacA [K03585]
* cnrB (DTO96_101695): Nickel and cobalt resistance protein CnrB [K03585]
* acrA (DTO96_101814): Multidrug efflux pump subunit AcrA [K03585]
* mdtC_1 (DTO96_100735): Multidrug resistance protein MdtC [K18138]
* mdtC_2 (DTO96_101696): Multidrug resistance protein MdtC [K18138]
* acrB (DTO96_101813): Multidrug efflux pump subunit AcrB [K18138]
* tolC (DTO96_100737): Outer membrane protein TolC [K12340]
* lpxA (DTO96_102013): Acyl-[acyl-carrier-protein]--UDP-N-acetylglucosamine O-acyltransferase [K00677; EC 2.3.1.129]
